Arginine biosynthesis in Cereibacter sphaeroides KD131 KCTC 12085

Genome GCF_000021005.1 (Alphaproteobacteria); 12 of 12 orthologous groups present.

- ArgA, N-acetylglutamate synthase (COG1246; EC 2.3.1.1): RSKD131_RS00955 (WP_012643544.1, 161 aa), RSKD131_RS05065 (WP_009562261.1, 145 aa)
  L-glutamate + acetyl-CoA = N-acetyl-L-glutamate + CoA + H(+)
- ArgJ, Glutamate N-acetyltransferase (ornithine transacetylase) (COG1364; EC 2.3.1.1;EC 2.3.1.35): RSKD131_RS12455 (WP_015921505.1, 445 aa)
  L-glutamate + acetyl-CoA = N-acetyl-L-glutamate + CoA + H(+); N(2)-acetyl-L-ornithine + L-glutamate = N-acetyl-L-glutamate + L-ornithine
- ArgB, N-acetylglutamate kinase (COG0548; EC 2.7.2.8): RSKD131_RS11955 (WP_002721433.1, 293 aa)
  N-acetyl-L-glutamate + ATP = N-acetyl-L-glutamyl 5-phosphate + ADP
- ArgC, N-acetyl-gamma-glutamylphosphate reductase (COG0002; EC 1.2.1.38): RSKD131_RS06100 (WP_015920629.1, 342 aa)
  N-acetyl-L-glutamate 5-semialdehyde + phosphate + NADP(+) = N-acetyl-L-glutamyl 5-phosphate + NADPH + H(+)
- ArgD, Acetylornithine aminotransferase (COG0160; EC 2.6.1.11): RSKD131_RS02335 (WP_011840643.1, 425 aa), RSKD131_RS07930 (WP_015920875.1, 436 aa)
  N(2)-acetyl-L-ornithine + 2-oxoglutarate = N-acetyl-L-glutamate 5-semialdehyde + L-glutamate
- ArgD, Acetylornithine aminotransferase (COG4992; EC 2.6.1.11;EC 2.6.1.17): RSKD131_RS01525 (WP_012643625.1, 393 aa)
  N(2)-acetyl-L-ornithine + 2-oxoglutarate = N-acetyl-L-glutamate 5-semialdehyde + L-glutamate; N-succinyl-(2S,6S)-2,6-diaminopimelate + 2-oxoglutarate = (S)-2-succinylamino-6-oxoheptanedioate + L-glutamate
- ArgE, Acetylornithine deacetylase (COG0624; EC 3.5.1.16): RSKD131_RS00285 (WP_012643445.1, 423 aa), RSKD131_RS06295 (WP_041669473.1, 457 aa), RSKD131_RS07350 (WP_002720329.1, 419 aa), RSKD131_RS07545 (WP_015920821.1, 387 aa), RSKD131_RS12255 (WP_015921478.1, 380 aa), RSKD131_RS13840 (WP_015921701.1, 424 aa), RSKD131_RS17555 (WP_012641154.1, 426 aa), RSKD131_RS18980 (WP_012641402.1, 364 aa)
  N(2)-acetyl-L-ornithine + H2O = L-ornithine + acetate
- CarA, Carbamoylphosphate synthase small subunit (COG0505; EC 6.3.5.5): RSKD131_RS00895 (WP_002722785.1, 387 aa)
  hydrogencarbonate + L-glutamine + 2 ATP + H2O = carbamoyl phosphate + L-glutamate + 2 ADP + phosphate + 2 H(+)
- CarB, Carbamoylphosphate synthase large subunit (COG0458; EC 6.3.5.5): RSKD131_RS10580 (WP_041669730.1, 1109 aa)
  hydrogencarbonate + L-glutamine + 2 ATP + H2O = carbamoyl phosphate + L-glutamate + 2 ADP + phosphate + 2 H(+)
- ArgF, Ornithine carbamoyltransferase (COG0078; EC 2.1.3.3): RSKD131_RS01530 (WP_012643626.1, 308 aa)
  carbamoyl phosphate + L-ornithine = L-citrulline + phosphate + H(+)
- ArgG, Argininosuccinate synthase (COG0137; EC 6.3.4.5): RSKD131_RS12675 (WP_002721701.1, 408 aa)
  L-citrulline + L-aspartate + ATP = 2-(N(omega)-L-arginino)succinate + AMP + diphosphate + H(+)
- ArgH, Argininosuccinate lyase (COG0165; EC 4.3.2.1): RSKD131_RS10105 (WP_015921179.1, 471 aa), RSKD131_RS20975 (WP_012643319.1, 499 aa)
  2-(N(omega)-L-arginino)succinate = fumarate + L-arginine
